Organism: Agrococcus jejuensis. Proteins placed by automatic annotation (unreviewed entries).

Sub-pathway: dimethylallyl diphosphate from (2E)-4-hydroxy-3-methylbutenyl diphosphate
Step 1 of 1: 4-hydroxy-3-methylbut-2-enyl diphosphate reductase (EC 1.17.7.4). Genes: ispH (SAMN04489720_0659, A0A1G8B4Q3)
  dimethylallyl diphosphate + 2 oxidized [2Fe-2S]-[ferredoxin] + H2O = (2E)-4-hydroxy-3-methylbut-2-enyl diphosphate + 2 reduced [2Fe-2S]-[ferredoxin] + 2 H(+) [RHEA:24825]
  isopentenyl diphosphate + 2 oxidized [2Fe-2S]-[ferredoxin] + H2O = (2E)-4-hydroxy-3-methylbut-2-enyl diphosphate + 2 reduced [2Fe-2S]-[ferredoxin] + 2 H(+) [RHEA:24488]

Sub-pathway: dimethylallyl diphosphate from isopentenyl diphosphate
Step 1 of 1: isopentenyl-diphosphate Delta-isomerase (EC 5.3.3.2). Genes: idi (SAMN04489720_1465, A0A1G8D077)
  isopentenyl diphosphate = dimethylallyl diphosphate [RHEA:23284]

Pathway: dimethylallyl diphosphate biosynthesis (isoprenoid biosynthesis) in Agrococcus jejuensis.
